Peptidoglycan biosynthesis in Posidoniimonas corsicana

Class: Cell wall biogenesis. Proteins placed by automatic annotation (unreviewed entries).

Member: UDP-N-acetylmuramate dehydrogenase (EC 1.3.1.98). Genes: murB (KOR34_13160, A0A5C5VE17)
  UDP-N-acetyl-alpha-D-muramate + NADP(+) = UDP-N-acetyl-3-O-(1-carboxyvinyl)-alpha-D-glucosamine + NADPH + H(+) [RHEA:12248]
